Fatty acids biosynthesis in Citrifermentans bremense R4

Genome GCF_014218275.1 (Thermodesulfobacteriota); 14 of 15 orthologous groups present.

- AccA, Acetyl-CoA carboxylase alpha subunit (COG0825; EC 6.4.1.2): GEOBRER4_RS05645 (WP_185244585.1, 319 aa)
  hydrogencarbonate + acetyl-CoA + ATP = malonyl-CoA + ADP + phosphate + H(+)
- AccB, Biotin carboxyl carrier protein (COG0511): GEOBRER4_RS13080 (WP_185242672.1, 156 aa), GEOBRER4_RS15060 (WP_185243000.1, 691 aa)
- AccD, Acetyl-CoA carboxylase beta subunit (COG0777; EC 6.4.1.2): GEOBRER4_RS04390 (WP_185244385.1, 282 aa)
  hydrogencarbonate + acetyl-CoA + ATP = malonyl-CoA + ADP + phosphate + H(+)
- FabD, Malonyl CoA-acyl carrier protein transacylase (COG0331; EC 2.3.1.39): GEOBRER4_RS05565 (WP_085813452.1, 311 aa)
  holo-[ACP] + malonyl-CoA = malonyl-[ACP] + CoA
- FabH, 3-oxoacyl-[acyl-carrier-protein] synthase III (COG0332; EC 2.3.1.41;EC 2.3.1.180): GEOBRER4_RS05560 (WP_185244572.1, 326 aa), GEOBRER4_RS09775 (WP_085812779.1, 347 aa), GEOBRER4_RS19675 (WP_185243657.1, 326 aa)
  a fatty acyl-[ACP] + malonyl-[ACP] + H(+) = a 3-oxoacyl-[ACP] + holo-[ACP] + CO2; malonyl-[ACP] + acetyl-CoA + H(+) = 3-oxobutanoyl-[ACP] + CO2 + CoA
- FabG, 3-oxoacyl-[acyl-carrier-protein] reductase (COG1028; EC 1.1.1.100): GEOBRER4_RS00640 (WP_185243802.1, 286 aa), GEOBRER4_RS02550 (WP_185244103.1, 249 aa), GEOBRER4_RS05570 (WP_185244573.1, 246 aa), GEOBRER4_RS06240 (WP_185244678.1, 280 aa), GEOBRER4_RS08730 (WP_185245066.1, 200 aa), GEOBRER4_RS09785 (WP_185245242.1, 2431 aa), GEOBRER4_RS10010 (WP_185242169.1, 275 aa), GEOBRER4_RS15165 (WP_185243016.1, 237 aa), GEOBRER4_RS15245 (WP_185243028.1, 255 aa), GEOBRER4_RS17960 (WP_185243414.1, 249 aa)
  a (3R)-hydroxyacyl-[ACP] + NADP(+) = a 3-oxoacyl-[ACP] + NADPH + H(+)
- FabA, 3-hydroxymyristoyl/3-hydroxydecanoyl-[acyl carrier protein] dehydratase (COG0764; EC 4.2.1.59): GEOBRER4_RS09780 (WP_185245241.1, 2395 aa), GEOBRER4_RS16755 (WP_085815308.1, 144 aa)
  a (3R)-hydroxyacyl-[ACP] = a (2E)-enoyl-[ACP] + H2O
- FabI, Enoyl-[acyl-carrier-protein] reductase (COG0623; EC 1.3.1.9): GEOBRER4_RS07145 (WP_185244822.1, 256 aa)
  a 2,3-saturated acyl-[ACP] + NAD(+) = a (2E)-enoyl-[ACP] + NADH + H(+)
- FabB, 3-oxoacyl-[acyl-carrier-protein] synthase (COG0304; EC 2.3.1.41): GEOBRER4_RS05580 (WP_185244574.1, 410 aa)
  a fatty acyl-[ACP] + malonyl-[ACP] + H(+) = a 3-oxoacyl-[ACP] + holo-[ACP] + CO2
- PaaJ, Acetyl-CoA acetyltransferase (COG0183; EC 2.3.1.9): GEOBRER4_RS03235 (WP_185244209.1, 534 aa), GEOBRER4_RS07045 (WP_185244805.1, 391 aa), GEOBRER4_RS09895 (WP_185242150.1, 390 aa), GEOBRER4_RS15035 (WP_185242996.1, 391 aa), GEOBRER4_RS15160 (WP_185243015.1, 398 aa)
  2 acetyl-CoA = acetoacetyl-CoA + CoA
- FadB, 3-hydroxyacyl-CoA dehydrogenase (COG1250; EC 1.1.1.35): GEOBRER4_RS07050 (WP_185244806.1, 281 aa), GEOBRER4_RS09890 (WP_185242149.1, 789 aa), GEOBRER4_RS15030 (WP_085811857.1, 282 aa)
  a (3S)-3-hydroxyacyl-CoA + NAD(+) = a 3-oxoacyl-CoA + NADH + H(+)
- CaiD, Enoyl-CoA hydratase/carnithine racemase (COG1024; EC 4.2.1.17;EC 4.2.1.149): GEOBRER4_RS03515 (WP_085813843.1, 259 aa), GEOBRER4_RS07055 (WP_185244807.1, 260 aa), GEOBRER4_RS09890 (WP_185242149.1, 789 aa), GEOBRER4_RS15025 (WP_185242995.1, 259 aa), GEOBRER4_RS15045 (WP_226377803.1, 268 aa), GEOBRER4_RS15115 (WP_185243009.1, 381 aa), GEOBRER4_RS15170 (WP_185243017.1, 269 aa)
  (1) a 4-saturated-(3S)-3-hydroxyacyl-CoA = a (3E)-enoyl-CoA + H2O. (2) a (3S)-3-hydroxyacyl-CoA = a (2E)-enoyl-CoA + H2O; (R)-carnitinyl-CoA = crotonobetainyl-CoA + H2O
- CaiA, Acyl-CoA dehydrogenase (COG1960; EC 1.3.99.-): GEOBRER4_RS02780 (WP_185244138.1, 381 aa), GEOBRER4_RS07060 (WP_085813233.1, 379 aa), GEOBRER4_RS07085 (WP_185244812.1, 385 aa), GEOBRER4_RS09900 (WP_185242151.1, 592 aa), GEOBRER4_RS15070 (WP_185243002.1, 385 aa)
- AcpP, Acyl carrier protein (COG0236): GEOBRER4_RS02130 (WP_185244037.1, 77 aa), GEOBRER4_RS02800 (WP_085813972.1, 85 aa), GEOBRER4_RS03680 (WP_185244272.1, 89 aa), GEOBRER4_RS05575 (WP_085813450.1, 77 aa), GEOBRER4_RS09785 (WP_185245242.1, 2431 aa), GEOBRER4_RS10495 (WP_185242251.1, 825 aa), GEOBRER4_RS12040 (WP_185242495.1, 77 aa), GEOBRER4_RS15670 (WP_185243098.1, 100 aa)
Not found in this genome: AccC (COG0439)
